Pycard
Organism: Rattus norvegicus (translated from human by orthology)
Evidence: text mining, prediction, high-throughput screens or automatic expansion of pathway diagrams; not curated as such by hand
Identifier: G3V8L1

Text-mined or predicted regulation:
- A6JL60 induces transcription of Pycard [ExTRI; PMID 19324871]
- Myod1 induces transcription of Pycard [ExTRI; PMID 20053773]
- Pax6 (Paired box protein Pax-6) induces transcription of Pycard [ExTRI; PMID 20053773]
- Transcription factors without a cited paper, each regulates transcription of Pycard: A6J8V5 [ENCODE-proximal]; E2f4, Hnf4a [PAZAR, DoRothEA confidence D]